AGORA2 Cryptobacterium curtum DSM 15641: Terpenoid backbone biosynthesis
Organism: Cryptobacterium curtum DSM 15641
13 reactions and 7 genes.

1. 1-deoxy-D-xylulose 5-phosphate synthase, EC 4.1.3.37
   Glyceraldehyde 3-phosphate + proton + Pyruvate -> Carbon dioxide + 1-deoxy-D-xylulose 5-phosphate  (cytosol)
   Genes: 469378.5.510.peg
   MetaNetX MNXR55306

2. 1-deoxy-D-xylulose reductoisomerase, reversible, EC 1.1.1.267
   1-deoxy-D-xylulose 5-phosphate + proton + Nicotinamide adenine dinucleotide phosphate - reduced <-> 2-C-methyl-D-erythritol 4-phosphate + Nicotinamide adenine dinucleotide phosphate  (cytosol)
   Genes: g.1643.peg.60
   MetaNetX MNXR1818

3. 2-C-methyl-D-erythritol 4-phosphate cytidylyltransferase, EC 2.7.7.60
   2-C-methyl-D-erythritol 4-phosphate + CTP + proton -> 4-(cytidine 5-diphospho)-2-C-methyl-D-erythritol + Diphosphate  (cytosol)
   Genes: g.1643.peg.579
   MetaNetX MNXR69431

4. 4-(cytidine 5-diphospho)-2-C-methyl-D-erythritol kinase, EC 2.7.1.148
   4-(cytidine 5-diphospho)-2-C-methyl-D-erythritol + ATP -> 2-phospho-4-(cytidine 5-diphospho)-2-C-methyl-D-erythritol + ADP + proton  (cytosol)
   Genes: g.1643.peg.897
   MetaNetX MNXR1102

5. 2-C-methyl-D-erythritol 2,4-cyclodiphosphate synthase, EC 4.6.1.12
   2-phospho-4-(cytidine 5-diphospho)-2-C-methyl-D-erythritol -> 2-C-methyl-D-erythritol 2,4-cyclodiphosphate + CMP  (cytosol)
   Genes: g.1643.peg.303
   MetaNetX MNXR3474

6. 2C-methyl-D-erythritol 2,4 cyclodiphosphate dehydratase, EC 1.17.7.1
   2-C-methyl-D-erythritol 2,4-cyclodiphosphate + Nicotinamide adenine dinucleotide - reduced -> 1-hydroxy-2-methyl-2-(E)-butenyl 4-diphosphate + Water + Nicotinamide adenine dinucleotide  (cytosol)
   Genes: g.1643.peg.416
   MetaNetX MNXR55700

7. 1-hydroxy-2-methyl-2-(E)-butenyl 4-diphosphate reductase (dmpp), EC 1.17.1.2
   1-hydroxy-2-methyl-2-(E)-butenyl 4-diphosphate + proton + Nicotinamide adenine dinucleotide - reduced -> Dimethylallyl diphosphate + Water + Nicotinamide adenine dinucleotide  (cytosol)
   Genes: g.1643.peg.220
   MetaNetX MNXR68731

8. 4-hydroxy-3-methylbut-2-enyl diphosphate reductase (NADP), reversible, EC 1.17.1.2
   1-hydroxy-2-methyl-2-(E)-butenyl 4-diphosphate + proton + Nicotinamide adenine dinucleotide phosphate - reduced <-> Dimethylallyl diphosphate + Water + Nicotinamide adenine dinucleotide phosphate  (cytosol)
   Genes: g.1643.peg.220
   MetaNetX MNXR71767

9. 1-hydroxy-2-methyl-2-(E)-butenyl 4-diphosphate reductase (ipdp), EC 1.17.1.2
   1-hydroxy-2-methyl-2-(E)-butenyl 4-diphosphate + proton + Nicotinamide adenine dinucleotide - reduced -> Water + Isopentenyl diphosphate + Nicotinamide adenine dinucleotide  (cytosol)
   Genes: g.1643.peg.220
   MetaNetX MNXR55660

10. all-trans-Heptaprenyltransferase, EC 2.5.1.90
   all-trans-Heptaprenyl diphosphate + Isopentenyl diphosphate -> all-trans-Octaprenyl diphosphate + Diphosphate  (cytosol)
   MetaNetX MNXR74518

11. trans-hexaprenyltranstransferase, EC 2.5.1.30
   all-trans-Hexaprenyl diphosphate + Isopentenyl diphosphate -> all-trans-Heptaprenyl diphosphate + Diphosphate  (cytosol)
   MetaNetX MNXR69238

12. Hexaprenyl-pyrophosphate-synthase, EC 2.5.1.83
   Farnesyl diphosphate + 3 Isopentenyl diphosphate -> all-trans-Hexaprenyl diphosphate + 3 Diphosphate  (cytosol)
   MetaNetX MNXR57406

13. isopentenyl-diphosphateNAD(P)+ oxidoreductase, EC 1.17.1.2
   1-hydroxy-2-methyl-2-(E)-butenyl 4-diphosphate + proton + Nicotinamide adenine dinucleotide phosphate - reduced -> Water + Isopentenyl diphosphate + Nicotinamide adenine dinucleotide phosphate  (cytosol)
   Genes: g.1643.peg.220
   MetaNetX MNXR57060

Genes: g.1643.peg.897, g.1643.peg.220, g.1643.peg.60, 469378.5.510.peg, g.1643.peg.416, g.1643.peg.303, g.1643.peg.579